Organism: Pseudomonas syringae pv. tomato str. DC3000. Proteins placed by automatic annotation (unreviewed entries).

Sub-pathway: 3,4-dihydroxybenzoate from 3-dehydroquinate
Step 2 of 2: 3-dehydroshikimate dehydratase (EC 4.2.1.118). Genes: PSPTO_2346 (Q883L0)
  3-dehydroshikimate = 3,4-dihydroxybenzoate + H2O [RHEA:24848]

Pathway: 3,4-dihydroxybenzoate biosynthesis (aromatic compound metabolism) in Pseudomonas syringae pv. tomato str. DC3000.
